Organism: Microvirga guangxiensis. Proteins placed by automatic annotation (unreviewed entries).

Member: acyl phosphate:glycerol-3-phosphate acyltransferase (EC 2.3.1.275). Genes: plsY (SAMN02927923_03932, A0A1G5L4W6)
  an acyl phosphate + sn-glycerol 3-phosphate = a 1-acyl-sn-glycero-3-phosphate + phosphate [RHEA:34075]
Member: phosphate acyltransferase (EC 2.3.1.274). Genes: plsX (SAMN02927923_02555, A0A1G5J7S7)
  a fatty acyl-[ACP] + phosphate = an acyl phosphate + holo-[ACP] [RHEA:42292]

Pathway: phospholipid metabolism (lipid metabolism) in Microvirga guangxiensis.
